A KEGG organism pathway
Organism: Gordonia pseudamarae (Prokaryotes > Bacteria > Actinomycetota > Gordonia)
The steps and any description are KEGG's general ones. This genome's genes are matched to them by orthology.

Genes
  GII33_15885: cell wall hydrolase [K01448; EC 3.5.1.28]
  GII33_22630: N-acetylmuramoyl-L-alanine amidase [K01448; EC 3.5.1.28]
  GII33_07700: trypsin-like serine protease [K04771; EC 3.4.21.107]
  GII33_00190: peptidylprolyl isomerase [K03767; EC 5.2.1.8]

This pathway is Cationic antimicrobial peptide (CAMP) resistance - Gordonia pseudamarae.
KEGG pathway gpd01503
Class: Human Diseases > Drug resistance: antimicrobial
